Pathway: Benzoate degradation - Pedobacter roseus
KEGG pathway proe00362
Organism: Pedobacter roseus (Prokaryotes > Bacteria > Bacteroidota > Pedobacter)
Projected from a reference pathway through KEGG orthologs, so not all of it need apply to this organism.
Class: Metabolism > Xenobiotics biodegradation and metabolism

Reactions
- Cyclohexane-1-carboxylate => trans-4-Hydroxycyclohexanecarboxylate. Cyclohexane-1-carboxylate + 2 Reduced ferredoxin + Oxygen + 2 H+ <=> trans-4-Hydroxycyclohexanecarboxylate + 2 Oxidized ferredoxin + H2O (R13327, EC 1.14.15.40). Catalysed by ferredoxin, 2Fe-2S: H9L23_04380, H9L23_23005.
- 3-Oxoadipyl-CoA => Succinyl-CoA + Acetyl-CoA. Succinyl-CoA + Acetyl-CoA <=> CoA + 3-Oxoadipyl-CoA (R00829, EC 2.3.1.16). Catalysed by acetyl-CoA acyltransferase: H9L23_18850.
- 2-Carboxy-2,5-dihydro-5-oxofuran-2-acetate <=> 2-Oxo-2,3-dihydrofuran-5-acetate. 2-Carboxy-2,5-dihydro-5-oxofuran-2-acetate <=> 2-Oxo-2,3-dihydrofuran-5-acetate + CO2 (R03470, EC 4.1.1.44). Catalysed by 4-carboxymuconolactone decarboxylase: H9L23_05415.
- 3-Hydroxypimeloyl-CoA => 3-Oxopimeloyl-CoA. 3-Hydroxypimeloyl-CoA + NAD+ <=> 3-Oxopimeloyl-CoA + NADH + H+ (R05305, EC 1.1.1.35). Catalysed by 3-hydroxyacyl-CoA dehydrogenase: H9L23_18855.
- 3-Oxopimeloyl-CoA => Glutaryl-CoA. 3-Oxopimeloyl-CoA + CoA <=> Glutaryl-CoA + Acetyl-CoA (R05586, EC 2.3.1.16). Catalysed by acetyl-CoA acyltransferase: H9L23_18850.
- Glutaryl-CoA => Crotonoyl-CoA. Glutaryl-CoA + Electron-transferring flavoprotein <=> Crotonoyl-CoA + Reduced electron-transferring flavoprotein + CO2 (R02488, EC 1.3.8.6). Catalysed by glutaryl-CoA dehydrogenase: H9L23_15570, H9L23_09060.
- (S)-3-Hydroxybutanoyl-CoA => Acetoacetyl-CoA. (S)-3-Hydroxybutanoyl-CoA + NADP+ <=> Acetoacetyl-CoA + NADPH + H+ (R01976, EC 1.1.1.157). Catalysed by 3-hydroxybutyryl-CoA dehydrogenase: H9L23_11390.
- Acetoacetyl-CoA => Acetyl-CoA. 2 Acetyl-CoA <=> CoA + Acetoacetyl-CoA (R00238, EC 2.3.1.16, 2.3.1.9). Catalysed by acetyl-CoA C-acetyltransferase: H9L23_07495; acetyl-CoA acyltransferase: H9L23_18850.
